A KEGG organism pathway
Organism: Rhodococcus koreensis (Prokaryotes > Bacteria > Actinomycetota > Rhodococcus)
Projected from a reference pathway through KEGG orthologs, so not all of it need apply to this organism.

Reactions:
  Benzoyl phosphate => Benzoate. Benzoyl phosphate + H2O <=> Benzoate + Orthophosphate (R01421, EC 3.6.1.7). Catalysed by acylphosphatase: JWS14_35385.
  Links Ferulate and Feruloyl-CoA. Ferulate + CoA + ATP <=> Feruloyl-CoA + Products of ATP breakdown (R05744, EC 6.2.1.34). Catalysed by trans-feruloyl-CoA synthase: couL (JWS14_28205).
  Crotonoyl-CoA => (S)-3-Hydroxybutanoyl-CoA. (S)-3-Hydroxybutanoyl-CoA <=> Crotonoyl-CoA + H2O (R03026, EC 4.2.1.17). Catalysed by enoyl-CoA hydratase: JWS14_07885, JWS14_22360, JWS14_24710, JWS14_24995, JWS14_35010, JWS14_38870.
  Thiobenzamide => Thiobenzamide S-oxide. Thiobenzamide + Oxygen + NADPH + H+ <=> Thiobenzamide S-oxide + NADP+ + H2O (R07836, EC 1.14.13.-). Catalysed by monooxygenase: JWS14_15220.
  Thiobenzamide S-oxide => Thiobenzamide S,S-dioxide. Thiobenzamide S-oxide + NADPH + H+ + Oxygen <=> Thiobenzamide S,S-dioxide + NADP+ + H2O (R07837, EC 1.14.13.-). Catalysed by monooxygenase: JWS14_15220.
  Benzonitrile => Benzoate. Benzonitrile + 2 H2O <=> Benzoate + Ammonia (R05591, EC 3.5.5.1). Catalysed by nitrilase: JWS14_00640.
  Benzonitrile => Benzamide. Benzonitrile + H2O <=> Benzamide (R05596, EC 4.2.1.84). Catalysed by nitrile hydratase subunit alpha: nthA (JWS14_16530); nitrile hydratase subunit beta: nthB (JWS14_16525).
  Benzamide => Benzoate. Benzamide + H2O <=> Benzoate + Ammonia (R05590, EC 3.5.1.4). Catalysed by amidase: JWS14_06405, JWS14_16550, JWS14_18410, JWS14_21465, JWS14_21960, JWS14_23825, JWS14_26510, JWS14_26680, JWS14_32895, JWS14_40520, JWS14_48915, JWS14_48930, JWS14_48940.
  5,5'-Dehydrodivanillate => 2,2',3-Trihydroxy-3'-methoxy-5,5'-dicarboxybiphenyl. 5,5'-Dehydrodivanillate + Oxygen + NADPH + H+ <=> 2,2',3-Trihydroxy-3'-methoxy-5,5'-dicarboxybiphenyl + NADP+ + H2O + Formaldehyde (R09275). Catalysed by 5,5'-dehydrodivanillate O-demethylase oxygenase subunit: JWS14_17165.
  o-Methoxyphenol => Catechol. o-Methoxyphenol + [Reduced NADPH---hemoprotein reductase] + Oxygen <=> Catechol + [Oxidized NADPH---hemoprotein reductase] + Formaldehyde + H2O (R12301, EC 1.14.14.-). Catalysed by aromatic O-demethylase, cytochrome P450 subunit: JWS14_12395, JWS14_41380; aromatic O-demethylase, reductase subunit: JWS14_12400.
  Links 4-Nitrobenzoate and 4-Hydroxylaminobenzoate. 4-Nitrobenzoate + 2 NADPH + 2 H+ <=> 4-Hydroxylaminobenzoate + 2 NADP+ + H2O (R13557, EC 1.7.1.-). Catalysed by 4-nitrobenzoate reductase: JWS14_02450.
  Links 4-Hydroxylaminobenzoate and 3,4-Dihydroxybenzoate. 4-Hydroxylaminobenzoate + H2O <=> 3,4-Dihydroxybenzoate + Ammonia (R13558, EC 4.3.3.-). Catalysed by 4-hydroxylaminobenzoate lyase: JWS14_02445.

Name of this pathway: Aminobenzoate degradation - Rhodococcus koreensis
KEGG pathway rko00627
Class: Metabolism > Xenobiotics biodegradation and metabolism
